Organism: Solanum tuberosum
Source: MapMan bin assignment (PLAZA 5.0)

Genes assigned to this bin (2):
- LOC102577706 (ubiquitin fusion-degradation protein-like)
- LOC102601939 (ubiquitin fusion degradation protein 1 homolog)

MapMan bin: Protein homeostasis > ubiquitin-proteasome system > membrane-associated protein degradation > CDC48-NPL4-UFD1 chaperone complex > component UFD1
Identifier: 19.2.4.1.2
Parent bin: Protein homeostasis > ubiquitin-proteasome system > membrane-associated protein degradation > CDC48-NPL4-UFD1 chaperone complex
